Organism: Ceratophyllum demersum
Source: MapMan bin assignment (PLAZA 5.0)

Subgroup 1 (5):
CDE02G3564, CDE07G1750, CDE09G0182, CDE10G0312, CDE10G0606

Regulatory kinase (5):
CDE04G2357, CDE04G1912, CDE06G2794, CDE04G3453, CDE06G0882

MapMan bin: Photosynthesis > CAM/C4 photosynthesis > phosphoenolpyruvate (PEP) carboxylase activity
Identifier: 1.4.1
Parent bin: Photosynthesis > CAM/C4 photosynthesis
Child terms with annotated genes: Photosynthesis > CAM/C4 photosynthesis > phosphoenolpyruvate (PEP) carboxylase activity > PEP carboxylase (5); Photosynthesis > CAM/C4 photosynthesis > phosphoenolpyruvate (PEP) carboxylase activity > PEP carboxylase regulatory kinase (PPCK) (5)
